Organism: Hordeum vulgare

Inferred computationally, by protein orthology, from the curated rice pathway; names of forms and residue numbers follow that pathway's proteins.

Steps:

1. L-glutamine+2-oxaloglutarate+ 2 reduced ferredoxins->2 L-glutamate+2 oxidized ferredoxins
Reaction: 2 a reduced ferredoxin + L-Gln + 2OG → 2 L-Glu + 2 an oxidized ferredoxin
Compartment: plastid stroma
Catalyst: LOC123424922, glutamate synthase (ferredoxin) activity (EC 1.4.7.1)
Where:
  L-Gln = L-glutamine zwitterion
  2OG = 2-oxoglutarate(2-)
  L-Glu = L-glutamate(1-)
Follows, from another pathway: Formation of L-Gln from L-Glu in cytosol

Genes (1): LOC123424922

These steps make up the pathway: Glutamate biosynthesis V
Plant Reactome R-HVU-1119420; GO: L-glutamate biosynthetic process (GO:0097054)

Part of: Amino acid biosynthesis